Organism: Rhynchophorus ferrugineus. Proteins placed by automatic annotation (unreviewed entries).

Member: glycerol-3-phosphate dehydrogenase (NAD(+)) (EC 1.1.1.8). Genes: GWI33_008744 (A0A834MAU3)
  sn-glycerol 3-phosphate + NAD(+) = dihydroxyacetone phosphate + NADH + H(+) [RHEA:11092]

Pathway: alpha-glycerophosphate cycle (phospholipid metabolism) in Rhynchophorus ferrugineus.
